Organism: Mariniblastus fucicola. Proteins placed by automatic annotation (unreviewed entries).

Member: 3-hydroxyacyl-CoA dehydrogenase (EC 1.1.1.35). Genes: fadB_1 (MFFC18_04800, A0A5B9P6S7)
  a (3S)-3-hydroxyacyl-CoA + NAD(+) = a 3-oxoacyl-CoA + NADH + H(+) [RHEA:22432]

Pathway: fatty acid beta-oxidation (lipid metabolism) in Mariniblastus fucicola.
